Pathway: Novobiocin biosynthesis - Roseimaritima ulvae
KEGG pathway rul00401
Organism: Roseimaritima ulvae (Prokaryotes > Bacteria > Planctomycetota > Roseimaritima)
Projected from a reference pathway through KEGG orthologs, so not all of it need apply to this organism.
Class: Metabolism > Biosynthesis of other secondary metabolites

Reactions:
  L-Tyrosine <=> 3-(4-Hydroxyphenyl)pyruvate. L-Tyrosine + 2-Oxoglutarate <=> 3-(4-Hydroxyphenyl)pyruvate + L-Glutamate (R00734, EC 2.6.1.1, 2.6.1.9). Catalysed by aspartate aminotransferase: aspC_1 (UC8_08310); histidinol-phosphate aminotransferase: hisC (UC8_36670).
